Organism: Thamnidium elegans. Proteins placed by automatic annotation (unreviewed entries).

Member. Genes: INT48_007554 (A0A8H7SN49), INT48_000332 (A0A8H7VVN5)
  ATP + H2O = ADP + phosphate + H(+) [RHEA:13065]
Other members. Genes: MEF1 (INT48_006321, A0A8H7VZH3)

Pathway: polypeptide chain elongation (protein biosynthesis) in Thamnidium elegans.
